Organism: Lonicera japonica
Source: MapMan bin assignment (PLAZA 5.0)

Genes assigned to this bin (6):
Lj8C566G1, Lj8C566T5, Lj9A209T32, Lj9C300G14, Lj9C572G12, Lju1295C3G7

MapMan bin: Protein modification > phosphorylation > protein kinase (Aurora)
Identifier: 18.4.7
Parent bin: Protein modification > phosphorylation
